Cell division > DNA replication > initiation > auxiliary factor (CDC45)
Physcomitrium patens, MapMan bin assignment (MapMan store resource 542)

Identifier: 13.1.2.1
Parent bin: Cell division > DNA replication > initiation

Genes assigned to this bin (1):
- pp3c23_19980v3.1
